7,8-dihydroneopterin triphosphate biosynthesis in Candidatus Koribacter versatilis Ellin345

Class: Cofactor biosynthesis. Proteins placed by automatic annotation (unreviewed entries).

Sub-pathway: 7,8-dihydroneopterin triphosphate from GTP
Step 1 of 1: GTP cyclohydrolase I (EC 3.5.4.16). Genes: folE (Acid345_2208, Q1IPJ1)
  GTP + H2O = 7,8-dihydroneopterin 3'-triphosphate + formate + H(+) [RHEA:17473]
